alpha-Linolenic acid metabolism - Ktedonobacteria bacterium brp13
KEGG pathway kbb00592
Organism: Ktedonobacteria bacterium brp13 (Prokaryotes > Bacteria > Chloroflexota > unclassified Ktedonobacteria)
Projected from a reference pathway through KEGG orthologs, so not all of it need apply to this organism.
Class: Metabolism > Lipid metabolism

## Reactions
3-Oxo-OPC8-CoA => OPC6-CoA. OPC6-CoA + Acetyl-CoA <=> CoA + 3-Oxo-OPC8-CoA (R07891, EC 2.3.1.16). Catalysed by acetyl-CoA acyltransferase: ccbrp13_41220, fadA (ccbrp13_53970).
3-Oxo-OPC6-CoA => OPC4-CoA. OPC4-CoA + Acetyl-CoA <=> CoA + 3-Oxo-OPC6-CoA (R07895, EC 2.3.1.16). Catalysed by acetyl-CoA acyltransferase: ccbrp13_41220, fadA.
3-Oxo-OPC4-CoA => (+)-7-Isojasmonic acid CoA. (+)-7-Isojasmonic acid CoA + Acetyl-CoA <=> CoA + 3-Oxo-OPC4-CoA (R07899, EC 2.3.1.16). Catalysed by acetyl-CoA acyltransferase: ccbrp13_41220, fadA.
